Organism: Aeromonas sobria. Proteins placed by automatic annotation (unreviewed entries).

Sub-pathway: indole and pyruvate from L-tryptophan
Step 1 of 1: tryptophanase (EC 4.1.99.1). Genes: tnaA (CJP16_10825, A0A2N3IY19)
  L-tryptophan + H2O = indole + pyruvate + NH4(+) [RHEA:19553]

Pathway: L-tryptophan degradation via pyruvate pathway (amino-acid degradation) in Aeromonas sobria.
